MapMan bin: RNA processing > organelle machinery > RNA modification > C-to-U RNA editing > RNA editing factor (OZ)
Species: Oryza sativa ssp. indica
Database: MapMan bin assignment (PLAZA 5.0)
Identifier: 16.11.3.3.3
Parent bin: RNA processing > organelle machinery > RNA modification > C-to-U RNA editing

Genes assigned to this bin (4):
- OsR498G0102206700.01
- OsR498G0306906900.01
- OsR498G0306917500.01
- OsR498G0714065600.01
